# Carbohydrate metabolism > nucleotide sugar biosynthesis > UDP-L-arabinose biosynthesis > salvage biosynthesis

Organism: Chara braunii
Source: MapMan bin assignment (PLAZA 5.0)

Carbohydrate metabolism > nucleotide sugar biosynthesis > UDP-L-arabinose biosynthesis > salvage biosynthesis > L-arabinose kinase (1):
CBR_g29486

Identifier: 3.13.7.2
Parent bin: Carbohydrate metabolism > nucleotide sugar biosynthesis > UDP-L-arabinose biosynthesis
Child terms with annotated genes: Carbohydrate metabolism > nucleotide sugar biosynthesis > UDP-L-arabinose biosynthesis > salvage biosynthesis > L-arabinose kinase (1)
